Glycine biosynthesis in Pseudoxanthobacter soli DSM 19599

Class: Amino-acid biosynthesis. Proteins placed by automatic annotation (unreviewed entries).

Sub-pathway: glycine from L-serine
Step 1 of 1: glycine hydroxymethyltransferase (EC 2.1.2.1). Genes: glyA (SAMN02745172_00242, A0A1M7Z5R5), glyA (SAMN02745172_00626, A0A1M7Z8A2)
  (6R)-5,10-methylene-5,6,7,8-tetrahydrofolate + glycine + H2O = (6S)-5,6,7,8-tetrahydrofolate + L-serine [RHEA:15481]
